Organism: Zea mays NC350
Source: MaizeGDB_E2P2_NC350 E2P2 pathway table (computationally predicted pathway/genome database)

Steps:
1. S-methyl-5'-thioadenosine + H2O => 5-(methylsulfanyl)-D-ribose + adenine (EC 3.2.2.9, 3.2.2.16)
   enzyme: adenosylhomocysteine nucleosidase, encoded by Zm00036ab037550, Zm00036ab122210, Zm00036ab390150
2. ATP + 5-(methylsulfanyl)-D-ribose => H+ + ADP + S-methyl-5-thio-α-D-ribose 1-phosphate (EC 2.7.1.100)
   enzyme: S-methyl-5-thioribose kinase, encoded by Zm00036ab445840

Genes (4): Zm00036ab037550, Zm00036ab122210, Zm00036ab390150, Zm00036ab445840

Pathway name: S-methyl-5'-thioadenosine degradation I

Identifier: PWY-6754
Pathway class: S-methyl-5'-thioadenosine Degradation
Part of: L-methionine salvage cycle II (plants)
Linked pathways: S-methyl-5'-thioadenosine -> spermine biosynthesis -> spermidine biosynthesis I
Evidence in the reference record: experimental
References: PMID 15557090

Summary (from the reference record of this pathway):
General Background S-methyl-5'-thioadenosine (MTA) is a side product in the biosynthesis of several important compounds. An important case is polyamine synthesis, where L-methionine is consumed through the utilization of S-adenosyl-L-methionine (SAM) in a reaction that releases MTA (see the pathway superpathway of polyamine biosynthesis II). MTA is a strong inhibitor of polyamine biosynthesis and transmethylation reactions, and its concentration needs to be tightly regulated. Another example is found in the pathogen Pseudomonas aeruginosa, where MTA is a by product in the synthesis of the autoinducer compounds PAI-1 and PAI-2 (see autoinducer AI-1 biosynthesis). To ensure that the pathways that produce MTA as a byproduct are not blocked, the organism must remove this compound. The most common way of achieving it is through the methionine salvage pathway, in which MTA is recycled through a series of reactions back to AMP and L-methionine. While the methionine salvage pathway is widely conserved, its initial steps, converting MTA to S-methyl-5-thio-α-D-ribose 1-phosphate, differ among microorganisms and plants (such as the bacteria Klebsiella pneumoniae [PMID 8694776] and Bacillus subtilis [PMID 12022921]), protozoans (such as Giardia intestinalis and Plasmodium falciparum [PMID 2854458]) and mammalian cells. The different routes employed by these organisms are described in the different pathways under S-methyl-5'-thioadenosine Degradation. About This Pathway This pathway is found mostly in bacteria and plants. In it MTA is degraded to S-methyl-5-thio-α-D-ribose 1-phosphate (MTRP) in two steps; MTA is initially cleaved to adenine and S-methyl-5-thio-D-ribose (MTR) by 5'-methylthioadenosine nucleosidase, followed by phosphorylation of MTR to MTRP by 5'-methylthioribose kinase.
